Organism: Prunus avium
Source: SweetcherryCyc enzyme list, placed on PMN pathways by enzyme name (computationally predicted pathway/genome database)

Reactions in order:
1. (3S)-2,3-epoxy-2,3-dihydrosqualene => cycloartenol (EC 5.4.99.8)
   enzyme: cycloartenol synthase, encoded by PAV_SC0000843.1_G850.1.MK, PAV_SC0001248.1_G470.1.MK, PAV_SC0001248.1_G480.1.MK, PAV_SC0000207.1_G1470.1.MK

Genes (4): PAV_SC0000843.1_G850.1.MK, PAV_SC0001248.1_G470.1.MK, PAV_SC0001248.1_G480.1.MK, PAV_SC0000207.1_G1470.1.MK

This is the pathway cycloartenol biosynthesis

Identifier: PWY-8028
Pathway class: Sterol Biosynthesis; Triterpenoid Biosynthesis
Linked pathways: cycloartenol -> ergosterol biosynthesis II; (3S)-2,3-epoxy-2,3-dihydrosqualene -> epoxysqualene biosynthesis
Evidence in the reference record: experimental
References: PMID 18154734

Summary (from the reference record of this pathway):
Oxidosqualene cyclases (OSCs) are among the most conserved sterol bosynthetic enzymes at the sequence level, and homologues have been detected in all species capable of sterol synthesis. There are two main types of sterols-producing OSCs based on the end product of the cyclization: EC 5.4.99.7, lanosterol synthase, which is found in animals, fungi, choanozoa, trypanosomatids, dinoflagellates, and some bacteria such as Methylococcus capsulatus; and EC 5.4.99.8, cycloartenol synthase, which is found in higher plants, red and green algae, amoebozoa, diatoms, euglenids, heterolobosea and some bacteria such as Stigmatella aurantiaca (see cycloartenol biosynthesis) [PMID 12519197, 24596261]. A rare third type is EC 5.4.99.47, parkeol synthase [PMID 21526825]. The reaction catalyzed by OSCs is remarkably complex [PMID 16754609]. The key steps in the cyclization include: 1. Positioning of squalene 2,3-epoxide in a prefolded configuration within the active site. 2. Protonation of the epoxide group by a catalytic acid. 3. Ring formation, during which cation intermediates are stabilized by cation–π interactions with aromatic residues of the active site, followed by migration of the cation out to C20. 4. Skeletal rearrangement via hydride- and methyl-shifts (largely spontaneous) as the proton migrates back to a region of high π-electron density around the B/C rings. 5. Deprotonation by basic residues to quench the final protosteryl cation; the position of the deprotonation determines the OSC product (lanosterol versus cycloartenol). It has been proposed that the ancestral sterol biosynthesis pathway produced cycloartenol as a final product, and that the evolution of the pathway beyond cycloartenol took place only as a result of the rising concentrations of oxygen in the atmosphere following the onset of photosynthesis [PMID 9383366].
